1-deoxy-D-xylulose 5-phosphate biosynthesis in Paracoccus zhejiangensis

Class: Metabolic intermediate biosynthesis. Proteins placed by automatic annotation (unreviewed entries).

Sub-pathway: 1-deoxy-D-xylulose 5-phosphate from D-glyceraldehyde 3-phosphate and pyruvate
Step 1 of 1: 1-deoxy-D-xylulose-5-phosphate synthase (EC 2.2.1.7). Genes: dxs (CX676_10325, A0A2H5EYY5)
  D-glyceraldehyde 3-phosphate + pyruvate + H(+) = 1-deoxy-D-xylulose 5-phosphate + CO2 [RHEA:12605]
